# Cytoskeleton organisation > cytoskeleton-plasma membrane-cell wall interface > microtubule - plasma membrane linkage regulator (IQD13)

Organism: Musa acuminata
Source: MapMan bin assignment (PLAZA 5.0)

Genes assigned to this bin (2):
- Ma08_g32530
- Ma07_g02930

Identifier: 20.6.2
Parent bin: Cytoskeleton organisation > cytoskeleton-plasma membrane-cell wall interface
